One subsystem of EMBL GEMs Caulobacter vibrioides T5M6, a genome-scale metabolic model of Caulobacter vibrioides T5M6: 10 reactions and 23 genes.
The model file names no subsystems; reactions are grouped by the subsystem or pathway that their identifiers have in BiGG, VMH, KEGG or MetaCyc, so a group may be only a fragment of its pathway.

- Cys-Gly + H2O -> L-Cysteine + Glycine in the cytosol. Alanyl aminopeptidase (cys-gly) (EC 3.4.13.18), encoded by WP_058346439.1 or WP_058347050.1 or WP_058347094.1 or WP_058348661.1.
- L-Cysteine + H2O -> Hydrogen sulfide + Ammonium + Pyruvate in the cytosol. Cysteine Desulfhydrase (EC 4.4.1.8), encoded by WP_058349550.1 or WP_058350355.1.
- O-Acetyl-L-serine + Hydrogen sulfide -> Acetate + L-Cysteine + H+ in the cytosol. Cysteine synthase (EC 2.5.1.65), encoded by WP_058347507.1 or WP_058348304.1 or WP_058349643.1.
- ATP + GTP + H2O + Sulfate -> Adenosine 5'-phosphosulfate + GDP + Phosphate + Diphosphate in the cytosol. Sulfate adenyltransferase (EC 2.7.7.4), encoded by WP_058346798.1 or (WP_058350085.1 and WP_058350086.1).
- Adenosine 5'-phosphosulfate + ATP -> ADP + H+ + 3'-Phosphoadenylyl sulfate in the cytosol. Adenylyl-sulfate kinase (EC 2.7.1.25), encoded by WP_058350482.1.
- 3'-Phosphoadenylyl sulfate + Reduced thioredoxin -> 2 H+ + Adenosine 3',5'-bisphosphate + Sulfite + Oxidized thioredoxin in the cytosol. Phosphoadenylyl-sulfate reductase (thioredoxin) (EC 1.8.4.8), encoded by WP_058346843.1 or WP_058348800.1 or WP_058348958.1.
- H2O + Adenosine 3',5'-bisphosphate -> AMP + Phosphate in the cytosol. 3',5'-bisphosphate nucleotidase (EC 3.1.3.7), encoded by WP_058348982.1 or WP_058349430.1.
- Glutaredoxin (reduced) + 3'-Phosphoadenylyl sulfate -> Glutaredoxin (oxidized) + 2 H+ + Adenosine 3',5'-bisphosphate + Sulfite in the cytosol. Phosphoadenylyl-sulfate reductase (glutaredoxin) (EC 1.8.4.8), encoded by WP_058348742.1 or WP_058350026.1.
- Acetyl-CoA + L-Serine <-> O-Acetyl-L-serine + Coenzyme A in the cytosol. Serine O-acetyltransferase (EC 2.3.1.30), encoded by WP_058348326.1 or WP_058349242.1.
- O-Acetyl-L-serine + Thiosulfate -> Acetate + S-Sulfo-L-cysteine in the cytosol. O-acetyl-L-serine sulfhydrylase (EC 2.5.1.47), encoded by WP_058347208.1.

Genes: WP_058350482.1, WP_058346439.1, WP_058347050.1, WP_058347094.1, WP_058348661.1, WP_058348982.1, WP_058349430.1, WP_058349550.1, WP_058350355.1, WP_058347507.1, WP_058348304.1, WP_058349643.1, WP_058346843.1, WP_058348800.1, WP_058348958.1, WP_058348742.1, WP_058350026.1, WP_058346798.1, WP_058350085.1, WP_058350086.1, WP_058348326.1, WP_058349242.1, WP_058347208.1

Subsystem: Cysteine Metabolism